MapMan bin: Amino acid metabolism > biosynthesis > serine family > cysteine > serine O-acetyltransferase (SAT)
Species: Populus trichocarpa
Database: MapMan bin assignment (PLAZA 5.0)
Identifier: 4.1.4.2.1
Parent bin: Amino acid metabolism > biosynthesis > serine family > cysteine

Genes assigned to this bin (5):
- LOC18104424 (serine acetyltransferase 5)
- LOC18105896 (serine acetyltransferase 5)
- LOC7472297 (serine acetyltransferase 2)
- LOC7480451 (serine acetyltransferase 2)
- LOC7485103 (serine acetyltransferase 1, chloroplastic)
